OPUNC09G13250 targets
Oryza punctata, PlantRegMap

Method: promoter scan with the factor's binding motif, no further support

Genes with the motif in their promoter (306):
EPlOPUG00000000089, EPlOPUG00000000100, EPlOPUG00000000165, EPlOPUG00000000345, EPlOPUG00000000346, EPlOPUG00000000347, EPlOPUG00000000423, EPlOPUG00000000440, EPlOPUG00000000577, EPlOPUG00000000582, EPlOPUG00000000604, EPlOPUG00000000793, EPlOPUG00000000795, EPlOPUG00000000851, EPlOPUG00000000853, EPlOPUG00000001121, EPlOPUG00000001292, EPlOPUG00000001306, EPlOPUG00000001520, EPlOPUG00000001600, EPlOPUG00000001705, EPlOPUG00000001708, EPlOPUG00000001710, EPlOPUG00000002038, EPlOPUG00000002337,
EPlOPUG00000002338, EPlOPUG00000002421, EPlOPUG00000002502, EPlOPUG00000002554, EPlOPUG00000002901, EPlOPUG00000003297, EPlOPUG00000003302, EPlOPUG00000003589, EPlOPUG00000003647, EPlOPUG00000003854, EPlOPUG00000004068, EPlOPUG00000004112, EPlOPUG00000004113, EPlOPUG00000004114, EPlOPUG00000004179, EPlOPUG00000004209, EPlOPUG00000004271, EPlOPUG00000004385, EPlOPUG00000004507, EPlOPUG00000004509, EPlOPUG00000004593, EPlOPUG00000004594, EPlOPUG00000004597, EPlOPUG00000004675, EPlOPUG00000004676,
EPlOPUG00000004715, EPlOPUG00000004819, EPlOPUG00000004820, EPlOPUG00000004853, EPlOPUG00000004964, EPlOPUG00000004985, EPlOPUG00000005040, EPlOPUG00000005141, EPlOPUG00000005200, OPUNC01G01300, OPUNC01G01400, OPUNC01G02960, OPUNC01G04440, OPUNC01G04770, OPUNC01G06060, OPUNC01G07340, OPUNC01G09040, OPUNC01G10800, OPUNC01G11660, OPUNC01G13610, OPUNC01G14350, OPUNC01G15620, OPUNC01G16080, OPUNC01G18890, OPUNC01G20190,
OPUNC01G26740, OPUNC01G28310, OPUNC01G29270, OPUNC01G30130, OPUNC01G30360, OPUNC01G31370, OPUNC01G31720, OPUNC01G33880, OPUNC01G36340, OPUNC01G38480, OPUNC01G38940, OPUNC01G39620, OPUNC01G39630, OPUNC01G41660, OPUNC01G43760, OPUNC01G43940, OPUNC02G00160, OPUNC02G00640, OPUNC02G01600, OPUNC02G01620, OPUNC02G03030, OPUNC02G03610, OPUNC02G05070, OPUNC02G05220, OPUNC02G05230,
OPUNC02G05440, OPUNC02G07220, OPUNC02G08330, OPUNC02G08820, OPUNC02G09990, OPUNC02G13010, OPUNC02G14620, OPUNC02G16070, OPUNC02G16640, OPUNC02G17580, OPUNC02G17950, OPUNC02G19470, OPUNC02G19950, OPUNC02G20050, OPUNC02G20950, OPUNC02G22180, OPUNC02G23270, OPUNC02G24700, OPUNC02G25410, OPUNC02G27340, OPUNC02G27470, OPUNC02G28280, OPUNC02G29880, OPUNC02G34990, OPUNC03G03330,
OPUNC03G05940, OPUNC03G07930, OPUNC03G11040, OPUNC03G15630, OPUNC03G18330, OPUNC03G19500, OPUNC03G22110, OPUNC03G22800, OPUNC03G23910, OPUNC03G24750, OPUNC03G25200, OPUNC03G27490, OPUNC03G29560, OPUNC03G33970, OPUNC03G34360, OPUNC03G34370, OPUNC03G36710, OPUNC03G37240, OPUNC03G37570, OPUNC03G38040, OPUNC03G38990, OPUNC04G02600, OPUNC04G03450, OPUNC04G07120, OPUNC04G07130,
OPUNC04G07670, OPUNC04G09320, OPUNC04G11070, OPUNC04G12070, OPUNC04G12390, OPUNC04G13120, OPUNC04G14540, OPUNC04G14900, OPUNC04G15900, OPUNC04G17400, OPUNC04G18590, OPUNC04G19250, OPUNC04G23530, OPUNC04G24790, OPUNC04G27040, OPUNC04G27270, OPUNC04G28130, OPUNC05G00800, OPUNC05G02560, OPUNC05G09540, OPUNC05G09910, OPUNC05G12000, OPUNC05G12360, OPUNC05G12740, OPUNC05G13980,
OPUNC05G14720, OPUNC05G17420, OPUNC05G23170, OPUNC06G01660, OPUNC06G02390, OPUNC06G02740, OPUNC06G03340, OPUNC06G06360, OPUNC06G07470, OPUNC06G07800, OPUNC06G08810, OPUNC06G15030, OPUNC06G16150, OPUNC06G16790, OPUNC06G17200, OPUNC06G18390, OPUNC06G18560, OPUNC06G20250, OPUNC06G21530, OPUNC06G21830, OPUNC06G22770, OPUNC06G23510, OPUNC06G23640, OPUNC06G24090, OPUNC06G24170,
OPUNC06G24770, OPUNC06G25470, OPUNC07G00020, OPUNC07G01010, OPUNC07G01700, OPUNC07G02390, OPUNC07G02920, OPUNC07G02930, OPUNC07G04350, OPUNC07G05890, OPUNC07G05950, OPUNC07G07490, OPUNC07G09030, OPUNC07G13910, OPUNC07G14650, OPUNC07G15200, OPUNC07G15420, OPUNC07G15980, OPUNC07G15990, OPUNC07G16230, OPUNC07G17680, OPUNC07G18530, OPUNC07G20610, OPUNC07G23300, OPUNC07G24410,
OPUNC07G25820, OPUNC08G00940, OPUNC08G01010, OPUNC08G01210, OPUNC08G02090, OPUNC08G04110, OPUNC08G04740, OPUNC08G05800, OPUNC08G07320, OPUNC08G07560, OPUNC08G08980, OPUNC08G09110, OPUNC08G09550, OPUNC08G09880, OPUNC08G10370, OPUNC08G10790, OPUNC08G10810, OPUNC08G11380, OPUNC08G14430, OPUNC08G15040, OPUNC08G15550, OPUNC08G17340, OPUNC08G18980, OPUNC08G21040, OPUNC09G02550,
OPUNC09G03810, OPUNC09G04980, OPUNC09G05220, OPUNC09G05390, OPUNC09G05740, OPUNC09G06550, OPUNC09G08180, OPUNC09G11070, OPUNC09G11420, OPUNC09G13010, OPUNC09G16610, OPUNC09G17000, OPUNC09G17420, OPUNC09G18680, OPUNC10G00220, OPUNC10G02070, OPUNC10G02720, OPUNC10G03370, OPUNC10G06010, OPUNC10G06300, OPUNC10G08990, OPUNC10G09720, OPUNC10G11210, OPUNC10G11750, OPUNC10G13220,
OPUNC10G13440, OPUNC10G14490, OPUNC10G15210, OPUNC11G02390, OPUNC11G03680, OPUNC11G04480, OPUNC11G07680, OPUNC11G08330, OPUNC11G10050, OPUNC11G12210, OPUNC11G12230, OPUNC11G12600, OPUNC11G12750, OPUNC11G13300, OPUNC11G17830, OPUNC11G19310, OPUNC12G01130, OPUNC12G01260, OPUNC12G05900, OPUNC12G06020, OPUNC12G08490, OPUNC12G08970, OPUNC12G09000, OPUNC12G11170, OPUNC12G12180,
OPUNC12G14180, OPUNC12G14320, OPUNC12G14540, OPUNC12G16460, OPUNC12G16540, OPUNC12G16590
